Pathway: ABC transporters - Halovivax ruber
KEGG pathway hru02010
Organism: Halovivax ruber (Prokaryotes > Archaea > Methanobacteriota > Halovivax)
Derived from the reference map by orthology, which does not show that the pathway is active here.
Class: Environmental Information Processing > Membrane transport

[Interactions and regulation (reference wiring, genes placed by orthology)]
  Key: -> activation, -| inhibition, => induced expression, =| repressed expression, --- binding, -+- dissociation, ..> indirect effect, -/- lost interaction, ... state change.
  Orthophosphate is linked to the complex of Halru_2103 [pstB]/Halru_0683 [pstB] + Halru_2102 [pstA]/Halru_0682 [pstA] + Halru_2101 [pstC]/Halru_0681 [pstC] + Halru_2100 [pstS]/Halru_0680 [pstS] (relation type not given)
  Thiamine is linked to the complex of Halru_0148 [thiQ] + Halru_0147 [thiP] + Halru_0146 [thiB] (relation type not given)
  Fe3+ is linked to the complex of Halru_0756 [afuC] + Halru_2674 [afuB] + Halru_2669 [afuA] (relation type not given)
  Maltose/Maltodextrin is linked to Halru_1827 [msmX] (relation type not given)
  Galactose oligosaccharide/Cyclomaltodextrin/Maltodextrin is linked to Halru_1827 [msmX] (relation type not given)
  L-Valine/L-Leucine/L-Isoleucine is linked to the complex of Halru_0376 [livF] group (Halru_0376 [livF], Halru_1863 [livF], Halru_2846 [livF], Halru_2061 [livF], Halru_2431 [livF]) + Halru_2847 [livG] group (Halru_2847 [livG], Halru_2062 [livG], Halru_2432 [livG], Halru_0375 [livG], Halru_1864 [livG]) + Halru_1865 [livM] group (Halru_1865 [livM], Halru_2848 [livM], Halru_2059 [livM], Halru_0374 [livM]) + Halru_2849 [livH] group (Halru_2849 [livH], Halru_1866 [livH], Halru_2060 [livH], Halru_2433 [livH], Halru_0373 [livH]) + Halru_2850 [livK] group (Halru_2850 [livK], Halru_2063 [livK], Halru_2434 [livK], Halru_2594 [livK], Halru_1862 [livK], Halru_0372 [livK]) (relation type not given)
  Melibiose/Raffinose/Isomaltotriose is linked to Halru_1827 [msmX] (relation type not given)
  Mannitol/D-Sorbitol is linked to Halru_1827 [msmX] (relation type not given)
  Sucrose/Maltose/alpha,alpha-Trehalose is linked to Halru_1827 [msmX] (relation type not given)
  Cellobiose is linked to Halru_1827 [msmX] (relation type not given)
  alpha-1,5-L-Arabinobiose/alpha-1,5-L-Arabinotriose/alpha-1,5-L-Arabinotetraose is linked to Halru_1827 [msmX] (relation type not given)
  Chitobiose is linked to Halru_1827 [msmX] (relation type not given)
  D-Glucose/D-Mannose is linked to Halru_1827 [msmX] (relation type not given)
  Zinc cation is linked to the complex of Halru_1517 [znuC]/Halru_0337 [znuC] + Halru_1518 [znuB]/Halru_0336 [znuB] + Halru_1516 [znuA]/Halru_0338 [znuA] (relation type not given)
  Biotin is linked to the complex of Halru_1987 [bioN] + Halru_1988 [bioM] + Halru_1989 [bioY] (relation type not given)
  Biotin is linked to Halru_1989 [bioY] (relation type not given)

[Genes]
  Halru_2669: ABC-type Fe3+ transport system, periplasmic component [K02012]
  Halru_2674: ABC-type Fe3+ transport system, permease component [K02011]
  Halru_0756: ABC-type spermidine/putrescine transport system, ATPase component [K02010; EC 7.2.2.7]
  Halru_0146: ABC transporter periplasmic binding protein, thiB subfamily [K02064]
  Halru_0147: ABC-type Fe3+ transport system, permease component [K02063]
  Halru_0148: ABC-type spermidine/putrescine transport system, ATPase component [K02062; EC 7.6.2.15]
  Halru_1827: ATPase component of ABC-type sugar transporter [K10112; EC 7.5.2.-]
  Halru_2100: phosphate binding protein [K02040]
  Halru_0680: phosphate binding protein [K02040]
  Halru_2101: phosphate ABC transporter, permease protein PstC [K02037]
  Halru_0681: phosphate ABC transporter, permease protein PstC [K02037]
  Halru_2102: phosphate ABC transporter, permease protein PstA [K02038]
  Halru_0682: phosphate ABC transporter, permease protein PstA [K02038]
  Halru_2103: phosphate ABC transporter, ATP-binding protein [K02036; EC 7.3.2.1]
  Halru_0683: phosphate ABC transporter, ATP-binding protein [K02036; EC 7.3.2.1]
  Halru_2850: ABC-type branched-chain amino acid transport system, periplasmic component [K01999]
  Halru_2063: ABC-type branched-chain amino acid transport system, periplasmic component [K01999]
  Halru_2434: ABC-type branched-chain amino acid transport system, periplasmic component [K01999]
  Halru_2594: ABC-type branched-chain amino acid transport system, periplasmic component [K01999]
  Halru_1862: ABC-type branched-chain amino acid transport system, periplasmic component [K01999]
  Halru_0372: ABC-type branched-chain amino acid transport system, periplasmic component [K01999]
  Halru_2849: branched-chain amino acid ABC-type transport system, permease component [K01997]
  Halru_1866: branched-chain amino acid ABC-type transport system, permease component [K01997]
  Halru_2060: branched-chain amino acid ABC-type transport system, permease component [K01997]
  Halru_2433: branched-chain amino acid ABC-type transport system, permease component [K01997]
  Halru_0373: branched-chain amino acid ABC-type transport system, permease component [K01997]
  Halru_1865: ABC-type branched-chain amino acid transport system, permease component [K01998]
  Halru_2848: ABC-type branched-chain amino acid transport system, permease component [K01998]
  Halru_2059: ABC-type branched-chain amino acid transport system, permease component [K01998]
  Halru_0374: ABC-type branched-chain amino acid transport system, permease component [K01998]
  Halru_2847: ABC-type branched-chain amino acid transport systems, ATPase component [K01995]
  Halru_2062: ABC-type branched-chain amino acid transport systems, ATPase component [K01995]
  Halru_2432: ABC-type branched-chain amino acid transport systems, ATPase component [K01995]
  Halru_0375: ABC-type branched-chain amino acid transport systems, ATPase component [K01995]
  Halru_1864: ABC-type branched-chain amino acid transport systems, ATPase component [K01995]
  Halru_0376: ABC-type branched-chain amino acid transport systems, ATPase component [K01996]
  Halru_1863: ABC-type branched-chain amino acid transport systems, ATPase component [K01996]
  Halru_2846: ABC-type branched-chain amino acid transport systems, ATPase component [K01996]
  Halru_2061: ABC-type branched-chain amino acid transport systems, ATPase component [K01996]
  Halru_2431: ABC-type branched-chain amino acid transport systems, ATPase component [K01996]
  Halru_1516: ABC-type metal ion transport system, periplasmic component/surface adhesin [K09815]
  Halru_0338: ABC-type metal ion transport system, periplasmic component/surface adhesin [K09815]
  Halru_1518: ABC-type Mn2+/Zn2+ transport system, permease component [K09816]
  Halru_0336: ABC-type Mn2+/Zn2+ transport system, permease component [K09816]
  Halru_1517: ATPase component of Mn/Zn ABC-type transporter [K09817; EC 7.2.2.20]
  Halru_0337: ATPase component of Mn/Zn ABC-type transporter [K09817; EC 7.2.2.20]
  Halru_1989: hypothetical protein [K03523]
  Halru_1987: ABC-type cobalt transport system, permease component CbiQ [K16783]
  Halru_1988: ABC-type cobalt transport system, ATPase component [K16784; EC 7.6.2.-]
  Halru_2984: hypothetical protein [K19341]
  Halru_2983: ABC-type multidrug transport system, ATPase component [K19340]
  Halru_2982: nitrous oxidase accessory protein [K07218]
  Halru_1018: ABC-type multidrug transport system, ATPase and permease component [K11085; EC 7.5.2.6]
